A KEGG organism pathway
Organism: Ochotona princeps (American pika) (Eukaryotes > Animals > Mammals > Lagomorpha)
Derived from the reference map by orthology, which does not show that the pathway is active here.

## Interactions and regulation (reference wiring, genes placed by orthology)
  Key: -> activation, -| inhibition, => induced expression, =| repressed expression, --- binding, -+- dissociation, ..> indirect effect, -/- lost interaction, ... state change.
  IFNG --- IFNGR1/IFNGR2
  IFNGR1/IFNGR2 --- JAK1/JAK2
  JAK1/JAK2 -> STAT1 (phosphorylation)
  STAT1 -> CIITA
  STAT1 => IRGM; NOS2
  CIITA => 101516124 [MHC2] group (101516124 [MHC2], 101516365 [MHC2], 101532154 [MHC2], 101532394 [MHC2], 101533271 [MHC2], 101533349 [MHC2], 101533755 [MHC2], 101534001 [MHC2], 101534727 [MHC2], 101534971 [MHC2], 101535219 [MHC2], 101536192 [MHC2], 101536435 [MHC2], 101536688 [MHC2])
  LY96 --- TLR4
  TLR4 -> MYD88
  MYD88 -> IRAK1/IRAK4
  IRAK1/IRAK4 -> TRAF6
  TRAF6 -> the complex of TAB1/TAB2 + MAP3K7
  101522548 [TLR11] -> MYD88
  SOCS1 -| JAK1/JAK2 (binding/association)
  LAMC1 group (LAMC1, LAMA1, LAMA2, LAMA3, LAMA5, LAMA4, LAMB2, LAMB3, LAMC2, LAMC3, 101531703 [LAMB1], 118758092 [LAMA3_5]) --- ITGA6/ITGB1/101532669 [ITGB1]
  HSPA8 group (HSPA8, 101517130 [HSPA1_6_8], 101520225 [HSPA1_6_8], 101520474 [HSPA1_6_8]) --- TLR2
  TLR2 -> MYD88
  MAP3K7 -> MAP2K3/MAP2K6; CHUK/IKBKB/IKBKG (phosphorylation)
  MAP3K7 -> MAPK8/MAPK9/MAPK10; MAPK3/101525427 [ERK] (phosphorylation, indirect effect)
  MAP2K3/MAP2K6 -> MAPK11 group (MAPK11, MAPK12, MAPK14, MAPK13) (phosphorylation)
  CHUK/IKBKB/IKBKG phosphorylates NFKBIA/NFKBIB
  NFKBIA/NFKBIB -+- NFKB1/RELA
  NFKB1/RELA => NOS2; IL12A/IL12B/101520638 [IL12B]; TNF; BCL2/BCL2L1; BIRC2/BIRC3/XIAP
  BIRC2/BIRC3/XIAP -| CASP9; CASP3
  CASP9 -> CASP3
  TNF --- TNFRSF1A
  TNFRSF1A -> CASP8 (indirect effect)
  CASP8 -> CASP3
  CD40LG --- CD40
  CD40 => IL12A/IL12B/101520638 [IL12B] (indirect effect)
  GNAI1 group (GNAI1, GNAI3, GNAI2, GNAO1) -> PIK3CG/PIK3R5/PIK3R6 (indirect effect)
  PIK3CG/PIK3R5/PIK3R6 -> PDPK1 via Phosphatidylinositol-3,4,5-trisphosphate
  PDPK1 -> AKT1/AKT3/AKT2 (phosphorylation)
  AKT1/AKT3/AKT2 -| BAD (phosphorylation)
  101519014 [CYC] group (101519014 [CYC], 101526617 [CYC], 101527226 [CYC], 105941493 [CYC], 105941968 [CYC]) -> CASP9
  PPIF -> CCR5
  CCR5 -> GNAI1 group
  GNAI1 group => IL12A/IL12B/101520638 [IL12B] (indirect effect)
  ALOX5 is linked to Lipoxin A4 (relation type not given)
  IL10 --- IL10RA/101524105 [IL10RB]
  IL10RA/101524105 [IL10RB] --- JAK1/TYK2
  JAK1/TYK2 -> STAT3 (phosphorylation)
  STAT3 =| IL12A/IL12B/101520638 [IL12B] (indirect effect)

## Genes
  ALOX5 (101534185): polyunsaturated fatty acid 5-lipoxygenase [K00461; EC 1.13.11.34]
  BAD (101534340): bcl2-associated agonist of cell death [K02158]
  BCL2 (101517543): apoptosis regulator Bcl-2 [K02161]
  CASP3 (101531640): caspase-3 isoform X1 [K02187; EC 3.4.22.56]
  NFKB1 (101531611): LOW QUALITY PROTEIN: nuclear factor NF-kappa-B p105 subunit [K02580]
  NFKBIB (101522585): NF-kappa-B inhibitor beta isoform X1 [K02581]
  TNF (101525561): tumor necrosis factor isoform X2 [K03156]
  TNFRSF1A (101530319): tumor necrosis factor receptor superfamily member 1A [K03158]
  CD40 (101522956): tumor necrosis factor receptor superfamily member 5 [K03160]
  CD40LG (101526084): CD40 ligand [K03161]
  TRAF6 (101518298): TNF receptor-associated factor 6 [K03175; EC 2.3.2.27]
  101517130: heat shock 70 kDa protein 1-like isoform X1 [K03283]
  HSPA8 (101517817): heat shock cognate 71 kDa protein [K03283]
  101520225: heat shock 70 kDa protein 1 isoform X1 [K03283]
  101520474: heat shock 70 kDa protein 1-like isoform X1 [K03283]
  CCR5 (101535443): C-C chemokine receptor type 5 [K04180]
  101525427: mitogen-activated protein kinase 1 [K04371; EC 2.7.11.24]
  MAPK3 (101530701): mitogen-activated protein kinase 3 isoform X1 [K04371; EC 2.7.11.24]
  CASP8 (101521762): caspase-8 [K04398; EC 3.4.22.61]
  CASP9 (101526499): caspase-9 [K04399; EC 3.4.22.62]
  TAB1 (101519619): TGF-beta-activated kinase 1 and MAP3K7-binding protein 1 [K04403]
  TAB2 (101517735): TGF-beta-activated kinase 1 and MAP3K7-binding protein 2 [K04404]
  MAP3K7 (101533713): mitogen-activated protein kinase kinase kinase 7 isoform X1 [K04427; EC 2.7.11.25]
  MAP2K3 (101517788): dual specificity mitogen-activated protein kinase kinase 3 [K04432; EC 2.7.12.2]
  MAP2K6 (101519949): dual specificity mitogen-activated protein kinase kinase 6 [K04433; EC 2.7.12.2]
  MAPK8 (101518695): mitogen-activated protein kinase 8 [K04440; EC 2.7.11.24]
  MAPK9 (101524844): mitogen-activated protein kinase 9 isoform X1 [K04440; EC 2.7.11.24]
  MAPK10 (101531453): mitogen-activated protein kinase 10 isoform X1 [K04440; EC 2.7.11.24]
  MAPK11 (101524339): mitogen-activated protein kinase 11 [K04441; EC 2.7.11.24]
  MAPK12 (101524571): mitogen-activated protein kinase 12 isoform X1 [K04441; EC 2.7.11.24]
  MAPK14 (101525120): mitogen-activated protein kinase 14 isoform X1 [K04441; EC 2.7.11.24]
  MAPK13 (101525684): mitogen-activated protein kinase 13 [K04441; EC 2.7.11.24]
  JAK2 (101518245): tyrosine-protein kinase JAK2 [K04447; EC 2.7.10.2]
  AKT1 (101519021): RAC-alpha serine/threonine-protein kinase [K04456; EC 2.7.11.1]
  AKT3 (101525801): RAC-gamma serine/threonine-protein kinase isoform X1 [K04456; EC 2.7.11.1]
  AKT2 (101533296): RAC-beta serine/threonine-protein kinase [K04456; EC 2.7.11.1]
  CHUK (101536073): inhibitor of nuclear factor kappa-B kinase subunit alpha [K04467; EC 2.7.11.10]
  GNAO1 (101524943): guanine nucleotide-binding protein G(o) subunit alpha isoform X1 [K04534]
  BCL2L1 (101518143): bcl-2-like protein 1 [K04570]
  GNAI1 (101516368): guanine nucleotide-binding protein G(i) subunit alpha-1 [K04630]
  GNAI3 (101525340): guanine nucleotide-binding protein G(i) subunit alpha [K04630]
  GNAI2 (101531957): guanine nucleotide-binding protein G(i) subunit alpha-2 [K04630]
  IFNG (101517557): interferon gamma [K04687]
  STAT3 (101528287): signal transducer and activator of transcription 3 isoform X2 [K04692]
  SOCS1 (101529126): suppressor of cytokine signaling 1 [K04694]
  XIAP (101530290): E3 ubiquitin-protein ligase XIAP [K04725; EC 2.3.2.27]
  MYD88 (101524248): myeloid differentiation primary response protein MyD88 isoform X2 [K04729]
  IRAK1 (101523491): interleukin-1 receptor-associated kinase 1 [K04730; EC 2.7.11.1]
  IRAK4 (101526929): interleukin-1 receptor-associated kinase 4 [K04733; EC 2.7.11.1]
  NFKBIA (101536420): NF-kappa-B inhibitor alpha [K04734]
  RELA (101530066): transcription factor p65 [K04735]
  IFNGR1 (101531101): interferon gamma receptor 1 [K05132]
  IFNGR2 (101527415): interferon gamma receptor 2 [K05133]
  IL10RA (101519857): interleukin 10 receptor alpha [K05134]
  101524105: interleukin 10 receptor beta [K05135]
  LY96 (101517656): lymphocyte antigen 96 isoform X1 [K05400]
  IL12A (101518190): interleukin-12 subunit alpha [K05406]
  101520638: interleukin-12 subunit beta-like [K05425]
  IL12B (101523854): interleukin-12 subunit beta [K05425]
  IL10 (101529586): interleukin-10 [K05443]
  LAMC1 (101523409): laminin subunit gamma-1 [K05635]
  101531703: laminin, beta 1 [K05636]
  LAMA1 (101521451): laminin subunit alpha-1 [K05637]
  LAMA2 (101523287): laminin subunit alpha-2 [K05637]
  ITGB1 (101516514): integrin beta-1 [K05719]
  101532669: LOW QUALITY PROTEIN: integrin beta-1-like [K05719]
  LAMA3 (101516330): laminin subunit alpha-3 isoform X1 [K06240]
  LAMA5 (101533176): laminin subunit alpha-5 [K06240]
  118758092: laminin, alpha 3/5 [K06240]
  LAMA4 (101516087): laminin subunit alpha-4 isoform X1 [K06241]
  LAMB2 (101523913): laminin subunit beta-2 [K06243]
  LAMB3 (101527612): laminin subunit beta-3 [K06244]
  LAMC2 (101523170): laminin subunit gamma-2 [K06246]
  LAMC3 (101523632): laminin subunit gamma-3 [K06247]
  PDPK1 (101528473): 3-phosphoinositide-dependent protein kinase 1 [K06276; EC 2.7.11.1]
  ITGA6 (101530070): integrin alpha-6 isoform X1 [K06485]
  101516124: HLA class II histocompatibility antigen, DP beta 1 chain-like [K06752]
  101516365: HLA class II histocompatibility antigen, DP alpha 1 chain-like [K06752]
  101532154: mamu class II histocompatibility antigen, DR alpha chain [K06752]
  101532394: HLA class II histocompatibility antigen, DQ beta 1 chain-like [K06752]
  101533271: H-2 class II histocompatibility antigen, E-S beta chain-like [K06752]
  101533349: RLA class II histocompatibility antigen, DP alpha-1 chain [K06752]
  101533755: LOW QUALITY PROTEIN: HLA class II histocompatibility antigen, DRB1 beta chain-like [K06752]
  101534001: HLA class II histocompatibility antigen, DR beta 3 chain-like [K06752]
  101534727: H-2 class II histocompatibility antigen, E-S beta chain-like [K06752]
  101534971: SLA class II histocompatibility antigen, DQ haplotype D alpha chain [K06752]
  101535219: HLA class II histocompatibility antigen, DO beta chain [K06752]
  101536192: HLA class II histocompatibility antigen, DM beta chain [K06752]
  101536435: HLA class II histocompatibility antigen, DM alpha chain [K06752]
  101536688: HLA class II histocompatibility antigen, DO alpha chain [K06752]
  IKBKB (101517015): inhibitor of nuclear factor kappa-B kinase subunit beta isoform X1 [K07209; EC 2.7.11.10]
  IKBKG (101535976): NF-kappa-B essential modulator [K07210]
  CIITA (101528060): MHC class II transactivator isoform X2 [K08060; EC 2.7.11.1]
  101519014: cytochrome c [K08738]
  101526617: cytochrome c [K08738]
  101527226: cytochrome c [K08738]
  105941493: cytochrome c [K08738]
  105941968: cytochrome c [K08738]
  PPIF (101534950): peptidyl-prolyl cis-trans isomerase F, mitochondrial [K09565; EC 5.2.1.8]
  TLR2 (101523730): toll-like receptor 2 [K10159]
  TLR4 (101536535): toll-like receptor 4 [K10160]
  JAK1 (101535293): tyrosine-protein kinase JAK1 [K11217; EC 2.7.10.2]
  TYK2 (101521104): non-receptor tyrosine-protein kinase TYK2 [K11219; EC 2.7.10.2]
  STAT1 (101525476): signal transducer and activator of transcription 1-alpha/beta [K11220]
  LDLR (101522903): low-density lipoprotein receptor [K12473]
  NOS2 (101535394): nitric oxide synthase, inducible [K13241; EC 1.14.13.39]
  101529904: transforming growth factor beta-1 proprotein-like [K13375]
  TGFB1 (101533379): transforming growth factor beta-1 proprotein [K13375]
  TGFB2 (101516556): transforming growth factor beta-2 proprotein isoform X1 [K13376]
  TGFB3 (101525102): transforming growth factor beta-3 proprotein [K13377]
  IRGM (101536012): immunity-related GTPase family M protein [K14139; EC 3.6.5.-]
  101522548: toll-like receptor 11 [K14142]
  BIRC2 (101526404): baculoviral IAP repeat-containing protein 2 [K16060]
  BIRC3 (101529445): baculoviral IAP repeat-containing protein 3 [K16060]
  PIK3CG (101534593): phosphatidylinositol 4,5-bisphosphate 3-kinase catalytic subunit gamma isoform [K21289; EC 2.7.1.153]
  PIK3R5 (101520859): phosphoinositide 3-kinase regulatory subunit 5 [K21290]
  PIK3R6 (101533770): phosphoinositide 3-kinase regulatory subunit 6 [K21290]

Name of this pathway: Toxoplasmosis - Ochotona princeps (American pika)
KEGG pathway opi05145
Class: Human Diseases > Infectious disease: parasitic
